L-kynurenine degradation in Strigops habroptila

Class: Amino-acid degradation. Proteins placed by automatic annotation (unreviewed entries).

Sub-pathway: L-alanine and anthranilate from L-kynurenine
Step 1 of 1: kynureninase (EC 3.7.1.3). Genes: KYNU (A0A672V3H7)
  L-kynurenine + H2O = anthranilate + L-alanine + H(+) [RHEA:16813]
  3-hydroxy-L-kynurenine + H2O = 3-hydroxyanthranilate + L-alanine + H(+) [RHEA:25143]

Sub-pathway: kynurenate from L-kynurenine
Step 1 of 2: kynurenine--oxoglutarate transaminase (EC 2.6.1.7); cysteine-S-conjugate beta-lyase (EC 4.4.1.13); kynurenine--glyoxylate transaminase (EC 2.6.1.63). Genes: KYAT3 (A0A672UPI6)
  L-kynurenine + 2-oxoglutarate = kynurenate + L-glutamate + H2O [RHEA:65560]
  an S-substituted L-cysteine + H2O = a thiol + pyruvate + NH4(+) [RHEA:18121]
  L-kynurenine + glyoxylate = kynurenate + glycine + H2O [RHEA:65896]
  3-hydroxy-L-kynurenine + glyoxylate = xanthurenate + glycine + H2O [RHEA:65900]
